Purine biosynthesis in Halopseudomonas nanhaiensis SCS 2-3

Genome GCF_020025155.1 (Gammaproteobacteria); 17 of 20 orthologous groups present.

- PurF, Glutamine phosphoribosylpyrophosphate amidotransferase (COG0034; EC 2.4.2.14): KEM63_RS07195 (WP_223655510.1, 501 aa), KEM63_RS15090 (WP_223653059.1, 326 aa)
- PurD, Phosphoribosylamine-glycine ligase (COG0151; EC 6.3.4.13): KEM63_RS04015 (WP_223654913.1, 427 aa)
- PurN, Folate-dependent phosphoribosylglycinamide formyltransferase (COG0299; EC 2.1.2.2): KEM63_RS12140 (WP_223651994.1, 223 aa)
- PurT, Formate-dependent phosphoribosylglycinamide formyltransferase (COG0027; EC 2.1.2.-): KEM63_RS13480 (WP_223652481.1, 393 aa)
- PurU, Formyltetrahydrofolate hydrolase (COG0788; EC 3.5.1.10): KEM63_RS04985 (WP_223655098.1, 283 aa)
- PurL1, Phosphoribosylformylglycinamidine (FGAM) synthase, synthetase domain (COG0046; EC 6.3.5.3): KEM63_RS13610 (WP_223652532.1, 1298 aa)
- PurL2, Phosphoribosylformylglycinamidine (FGAM) synthase, glutamine amidotransferase domain (COG0047; EC 6.3.5.3): KEM63_RS13610 (WP_223652532.1, 1298 aa)
- PurM, Phosphoribosylaminoimidazole (AIR) synthetase (COG0150; EC 6.3.3.1): KEM63_RS12135 (WP_223651992.1, 354 aa)
- PurK, Phosphoribosylaminoimidazole carboxylase (NCAIR synthetase) (COG0026; EC 6.3.4.18): KEM63_RS16775 (WP_223653705.1, 361 aa)
- PurE, Phosphoribosylcarboxyaminoimidazole (NCAIR) mutase (COG0041; EC 5.4.99.18): KEM63_RS16770 (WP_223653704.1, 163 aa)
- PurC, Phosphoribosylaminoimidazole-succinocarboxamide (SAICAR) synthase (COG0152; EC 6.3.2.6): KEM63_RS11885 (WP_223651892.1, 237 aa)
- PurB, Adenylosuccinate lyase (COG0015; EC 4.3.2.2): KEM63_RS08030 (WP_223655727.1, 456 aa)
- PurH, Phosphoribosylaminoimidazolecarboxamide formyltransferase (AICAR transformylase) (COG0138; EC 2.1.2.3): KEM63_RS04020 (WP_223654914.1, 535 aa)
- PurA, Adenylosuccinate synthase (COG0104; EC 6.3.4.4): KEM63_RS03960 (WP_223654905.1, 429 aa)
- GuaB, IMP dehydrogenase/GMP reductase (COG0516; EC 1.1.1.205): KEM63_RS03080 (WP_223654742.1, 489 aa)
- GuaA1, GMP synthase, glutamine amidotransferase domain (COG0518; EC 6.3.5.2): KEM63_RS03085 (WP_223654743.1, 525 aa), KEM63_RS07765 (WP_223655641.1, 255 aa), KEM63_RS08575 (WP_223650704.1, 234 aa)
- GuaA2, GMP synthase, PP-ATPase domain/subunit (COG0519; EC 6.3.5.2): KEM63_RS03085 (WP_223654743.1, 525 aa)
Not found in this genome: PurS (COG1828), PurP (COG1759), PurO (COG3363)
